Fatty acids biosynthesis in Cellvibrio japonicus Ueda107

Genome GCF_000019225.1 (Gammaproteobacteria); 13 of 15 orthologous groups present.

- AccA, Acetyl-CoA carboxylase alpha subunit (COG0825; EC 6.4.1.2): CJA_RS05540 (WP_012486777.1, 315 aa)
- AccB, Biotin carboxyl carrier protein (COG0511): CJA_RS13230 (WP_041551531.1, 156 aa), CJA_RS13315 (WP_012488351.1, 593 aa)
- AccC, Biotin carboxylase (COG0439; EC 6.3.4.14): CJA_RS13235 (WP_012488335.1, 446 aa), CJA_RS18265 (WP_012489354.1, 418 aa)
- AccD, Acetyl-CoA carboxylase beta subunit (COG0777; EC 6.4.1.2): CJA_RS08540 (WP_012487374.1, 286 aa)
- FabD, Malonyl CoA-acyl carrier protein transacylase (COG0331; EC 2.3.1.39): CJA_RS08160 (WP_012487298.1, 312 aa), CJA_RS14420 (WP_012488577.1, 781 aa)
- FabG, 3-oxoacyl-[acyl-carrier-protein] reductase (COG1028; EC 1.1.1.100): CJA_RS00570 (WP_012485799.1, 242 aa), CJA_RS00840 (WP_012485851.1, 264 aa), CJA_RS03770 (WP_012486434.1, 248 aa), CJA_RS05580 (WP_012486786.1, 242 aa), CJA_RS06265 (WP_012486915.1, 250 aa), CJA_RS08165 (WP_012487299.1, 247 aa), CJA_RS10350 (WP_238526751.1, 282 aa), CJA_RS11135 (WP_148208856.1, 258 aa), CJA_RS11620 (WP_012488007.1, 270 aa), CJA_RS13405 (WP_012488370.1, 261 aa), CJA_RS14455 (WP_012488583.1, 1376 aa), CJA_RS15395 (WP_012488775.1, 2596 aa), CJA_RS18055 (WP_012489315.1, 251 aa), CJA_RS18780 (WP_012488582.1, 2143 aa)
- FabA, 3-hydroxymyristoyl/3-hydroxydecanoyl-[acyl carrier protein] dehydratase (COG0764; EC 4.2.1.59): CJA_RS03660 (WP_012486413.1, 174 aa), CJA_RS05510 (WP_012486771.1, 145 aa), CJA_RS18475 (WP_049765372.1, 104 aa), CJA_RS18480 (WP_049765374.1, 140 aa)
- FabB, 3-oxoacyl-[acyl-carrier-protein] synthase (COG0304; EC 2.3.1.41): CJA_RS00475 (WP_012485780.1, 394 aa), CJA_RS00575 (WP_012485800.1, 410 aa), CJA_RS03655 (WP_012486412.1, 403 aa), CJA_RS07000 (WP_012487064.1, 638 aa), CJA_RS08175 (WP_012487301.1, 412 aa)
- PaaJ, Acetyl-CoA acetyltransferase (COG0183; EC 2.3.1.9): CJA_RS08260 (WP_012487315.1, 392 aa)
- FadB, 3-hydroxyacyl-CoA dehydrogenase (COG1250; EC 1.1.1.35): CJA_RS08255 (WP_041551329.1, 714 aa)
- CaiD, Enoyl-CoA hydratase/carnithine racemase (COG1024; EC 4.2.1.17;EC 4.2.1.149): CJA_RS08255 (WP_041551329.1, 714 aa), CJA_RS11625 (WP_012488008.1, 260 aa)
- CaiA, Acyl-CoA dehydrogenase (COG1960; EC 1.3.99.-): CJA_RS10985 (WP_049765444.1, 442 aa), CJA_RS16685 (WP_012489035.1, 804 aa), CJA_RS18070 (WP_012489319.1, 357 aa)
- AcpP, Acyl carrier protein (COG0236): CJA_RS00530 (WP_238526800.1, 99 aa), CJA_RS08170 (WP_012487300.1, 78 aa), CJA_RS14430 (WP_012488579.1, 1891 aa), CJA_RS18770 (WP_012488580.1, 4689 aa), CJA_RS18775 (WP_012488581.1, 1721 aa)
Not found in this genome: FabH (COG0332), FabI (COG0623)
